Pathway: Propanoate metabolism - Litorimonas sp. RW-G-Af-16
KEGG pathway lij00640
Organism: Litorimonas sp. RW-G-Af-16 (Prokaryotes > Bacteria > Alphaproteobacteria > Litorimonas)
Derived from the reference map by orthology, which does not show that the pathway is active here.
Only part of this genome's gene assignments is listed here.
Class: Metabolism > Carbohydrate metabolism

[Reactions]
- Propanoyl-CoA <=> Propionyladenylate. Propionyladenylate + CoA <=> AMP + Propanoyl-CoA (R00926, EC 6.2.1.1). Catalysed by acetyl-CoA synthetase: acs (ACJ3XI_07250).
- Propionyladenylate <=> Propanoate. ATP + Propanoate <=> Diphosphate + Propionyladenylate (R01354, EC 6.2.1.1). Catalysed by acetyl-CoA synthetase: acs.
- Enzyme N6-(dihydrolipoyl)lysine => Enzyme N6-(lipoyl)lysine. Enzyme N6-(dihydrolipoyl)lysine + NAD+ <=> Enzyme N6-(lipoyl)lysine + NADH + H+ (R07618, EC 1.8.1.4). Catalysed by dihydrolipoyl dehydrogenase: lpdA (ACJ3XI_01325), lpdA (ACJ3XI_04175).
- Succinate <=> Succinyl-CoA. ATP + Succinate + CoA <=> ADP + Orthophosphate + Succinyl-CoA (R00405, EC 6.2.1.5). Catalysed by succinyl-CoA synthetase alpha subunit: sucD (ACJ3XI_01300).
